One subsystem of Path2Models BMID000000141621, a genome-scale metabolic model of Pyrobaculum arsenaticum (strain DSM 13514 / JCM 11321): 2 reactions and 5 genes.
The model assigns no subsystems; reactions are grouped by the KEGG pathway of their KEGG reaction, so a group may be only a fragment of its pathway. Arrows are two-way because the pipeline did not curate directions.

1. L-tyrosine:2-oxoglutarate aminotransferase, EC 2.6.1.1, 2.6.1.5, 2.6.1.57, 2.6.1.9
   2-oxoglutarate + L-tyrosine zwitterion <-> 3-(4-hydroxyphenyl)pyruvate + L-glutamate  (intracellular)
   Genes: PARS_RS09635 or PARS_RS10340 or PARS_RS00615 or PARS_RS00810 or MetaCyc_GHGQ_1550_MONOMER
   KEGG R00734

2. L-Tyrosine:oxygen oxidoreductase (deaminating), EC 1.4.3.2
   H(+) + H2O + dioxygen + L-tyrosine zwitterion <-> H(+) + NH4(+) + 3-(4-hydroxyphenyl)pyruvate + hydrogen peroxide  (intracellular)
   Genes: PARS_RS00615 or PARS_RS00810 or PARS_RS09635 or PARS_RS10340
   KEGG R00729

Subsystem: Isoquinoline alkaloid biosynthesis